flavonoid biosynthesis

Organism: Quercus suber
Source: CorkoakCyc enzyme list, placed on PMN pathways by enzyme name (computationally predicted pathway/genome database)

Identifier: PWY1F-FLAVSYN
Synonyms: flavonoid biosynthesis
Pathway class: Flavonoid Biosynthesis
Linked pathways: 4-coumarate -> phenylpropanoid biosynthesis, initial reactions; (+)-dihydrokaempferol -> flavonol biosynthesis -> leucopelargonidin and leucocyanidin biosynthesis
Evidence in the reference record: experimental
References: PMID 10536025

Summary (from the reference record of this pathway):
Flavonoids are secondary metabolites formed from phenylpropanoid and fatty acid derivatives and have important functions, acting as UV-B protectors [PMID 11724379], attractors of pollinators and seed dispersers, insect feeding attractors, anti-feedants, signal molecules in legume-rhizobium bacteria interactions [PMID 3738520], and fungicides. Flavonoids have also received a lot of attention due to their effect of human health. In some plant species, flavonoids are required for fertility, but this is not the case in Arabidopsis [PMID 8672888]. Biosynthesis is thought to occur in the cytoplasm through enzymes that are associated with the endoplasmatic reticulum membranes [PMID 3321063] where the enzymes form a large, macromolecular complex [PMID 10536025]. The structure of the major flavonoids in Arabidopsis have recently been described [PMID 10514319]. Under greenhouse conditions, only kaempferol glycosides accumulate in Arabidopsis. With higher UV exposure, quercetin metabolites can be detected as well [PMID 10514319]. Most flavonoids accumulate in the vacuole, the cuticular wax and in the cell wall [PMID 10975502]. Flavonoids constitute a relatively diverse family of aromatic molecules that are derived from Phenylalanine and malonyl-coenzyme A (CoA; via the fatty acidic pathway). [PMID 11402179] There are six major subgroups found in most higher plants: the chalcones, flavones, flavonols, flavandiols, anthocyanins, and condensed tannins (proanthocyanidins); a seventh group, the aurones, are not ubiquitos. Isoflavonoids are found mostly in legumes but also in a small number of non-legume plants and another specialized form of flavonoids, the phlobaphenes (monomers: 3-deoxyanthocyanins), have been detected in only a few species so far. Stilbenes, closely related to flavonoids, are synthesized by yet another group of unrelated species.

Reaction steps:
1. 4-coumarate + coenzyme A + ATP => (E)-4-coumaroyl-CoA + AMP + diphosphate (EC 6.2.1.12; 4-COUMARATE--COA-LIGASE-RXN)
   enzyme: 4-coumarate--CoA ligase, encoded by LOC112018125, LOC112020318, LOC112021558, LOC111992978, LOC112026275, LOC112031402, LOC111998884, LOC111985899, LOC112037673, LOC112014645, LOC112039569, LOC112001847
2. 3 H+ + (E)-4-coumaroyl-CoA + 3 malonyl-CoA => naringenin chalcone + 3 CO2 + 4 coenzyme A (EC 2.3.1.74; NARINGENIN-CHALCONE-SYNTHASE-RXN)
   enzyme: naringenin-chalcone synthase, encoded by LOC111992239, LOC112025740, LOC112027584, LOC111996007, LOC112012479, LOC112012481, LOC112000526
3. naringenin chalcone => (2S)-naringenin (EC 5.5.1.6; APIGNAR-RXN)
   enzyme: Chalcone isomerase, encoded by LOC111989327, LOC112019464, LOC112026241, LOC112036051, LOC112015807
4. (2S)-naringenin + 2-oxoglutarate + dioxygen => (+)-dihydrokaempferol + succinate + CO2 (EC 1.14.11.9; NARINGENIN-3-DIOXYGENASE-RXN)
   no enzyme is linked to this step in the database
5. 4 H+ + (E)-4-coumaroyl-CoA + 3 malonyl-CoA + NADPH => isoliquiritigenin + 4 coenzyme A + 3 CO2 + NADP+ + H2O (EC 2.3.1.170; RXN-3142)
   no enzyme is linked to this step in the database
   follows step 1

Genes (24): LOC112018125, LOC112020318, LOC112021558, LOC111992978, LOC112026275, LOC112031402, LOC111998884, LOC111985899, LOC112037673, LOC112014645, LOC112039569, LOC112001847, LOC111992239, LOC112025740, LOC112027584, LOC111996007, LOC112012479, LOC112012481, LOC112000526, LOC111989327, LOC112019464, LOC112026241, LOC112036051, LOC112015807
